Lipid A biosynthesis in Lacunisphaera limnophila IG16b

Genome GCF_001746835.1 (Verrucomicrobiota); 9 of 9 orthologous groups present.

- LpxA, Acyl-[acyl carrier protein]--UDP-N-acetylglucosamine O-acyltransferase (COG1043; EC 2.3.1.129): Verru16B_RS08595 (WP_069961899.1, 250 aa), Verru16B_RS17470 (WP_069963485.1, 261 aa)
  a (3R)-hydroxyacyl-[ACP] + UDP-N-acetyl-alpha-D-glucosamine = a UDP-3-O-[(3R)-3-hydroxyacyl]-N-acetyl-alpha-D-glucosamine + holo-[ACP]
- LpxC, UDP-3-O-acyl-N-acetylglucosamine deacetylase (COG0774; EC 3.5.1.108): Verru16B_RS17475 (WP_069963486.1, 443 aa)
  a UDP-3-O-[(3R)-3-hydroxyacyl]-N-acetyl-alpha-D-glucosamine + H2O = a UDP-3-O-[(3R)-3-hydroxyacyl]-alpha-D-glucosamine + acetate
- LpxD, UDP-3-O-[3-hydroxymyristoyl] glucosamine N-acyltransferase (COG1044; EC 2.3.1.191): Verru16B_RS17190 (WP_069963436.1, 345 aa)
  a UDP-3-O-[(3R)-3-hydroxyacyl]-alpha-D-glucosamine + a (3R)-hydroxyacyl-[ACP] = a UDP-2-N,3-O-bis[(3R)-3-hydroxyacyl]-alpha-D-glucosamine + holo-[ACP] + H(+)
- LpxB, Lipid A disaccharide synthetase (COG0763; EC 2.4.1.182): Verru16B_RS00315 (WP_069960421.1, 382 aa)
  a lipid X + a UDP-2-N,3-O-bis[(3R)-3-hydroxyacyl]-alpha-D-glucosamine = a lipid A disaccharide + UDP + H(+)
- LpxK, Tetraacyldisaccharide-1-P 4'-kinase (Lipid A 4'-kinase) (COG1663; EC 2.7.1.130): Verru16B_RS14170 (WP_069962891.1, 397 aa)
  a lipid A disaccharide + ATP = a lipid IVA + ADP + H(+)
- KdsA, 3-deoxy-D-manno-octulosonic acid (KDO) 8-phosphate synthase (COG2877; EC 2.5.1.55): Verru16B_RS00645 (WP_069960480.1, 263 aa)
  D-arabinose 5-phosphate + phosphoenolpyruvate + H2O = 3-deoxy-alpha-D-manno-2-octulosonate-8-phosphate + phosphate
- KdsB, CMP-2-keto-3-deoxyoctulosonic acid synthetase (COG1212; EC 2.7.7.38): Verru16B_RS03680 (WP_069961019.1, 249 aa)
  3-deoxy-alpha-D-manno-oct-2-ulosonate + CTP = CMP-3-deoxy-beta-D-manno-octulosonate + diphosphate
- KdtA, 3-deoxy-D-manno-octulosonic-acid transferase (COG1519; EC 2.4.99.12;EC 2.4.99.13): Verru16B_RS11375 (WP_237023400.1, 432 aa)
  a lipid IVA + CMP-3-deoxy-beta-D-manno-octulosonate = an alpha-Kdo-(2->6)-lipid IVA + CMP + H(+); an alpha-Kdo-(2->6)-lipid IVA + CMP-3-deoxy-beta-D-manno-octulosonate = an alpha-Kdo-(2->4)-alpha-Kdo-(2->6)-lipid IVA + CMP + H(+)
- LpxP, Palmitoleoyl-ACP: Kdo2-lipid-IV acyltransferase (COG1560; EC 2.3.1.242): Verru16B_RS12235 (WP_069962544.1, 303 aa)
  (9Z)-hexadecenoyl-[ACP] + alpha-Kdo-(2->4)-alpha-Kdo-(2->6)-lipid IVA (E. coli) = (9Z)-hexadecenoyl-(Kdo)2-lipid IVA (E. coli) + holo-[ACP]
